Organism: Citrus clementina
Source: MapMan bin assignment (PLAZA 5.0)

Regulatory (1):
- LOC18037298 (protein SIEL)

Regulatory (1):
LOC18048373

MapMan bin: Protein translocation > plasmodesmata intercellular trafficking
Identifier: 23.6
Parent bin: Protein translocation
Child terms with annotated genes: Protein translocation > plasmodesmata intercellular trafficking > regulatory protein (SIEL) (1); Protein translocation > plasmodesmata intercellular trafficking > regulatory protein (MPB2C) (1)
